Organism: Arabidopsis thaliana
Source: MapMan bin assignment (Mercator4 X4, Ensembl Plants 39)

MORF-type factor (7):
MORF9, MORF6, MORF1, MORF4, RIP1, MORF3, AT1G72530

ORRM-type factor (6):
GRP4 AT5G54580 AT3G20930 GR-RBP2 GR-RBP3 GR-RBP5

Mitochondrial (18):
- MEF19 (mitochondrial editing factor 19)
- AT3G11460 (Pentatricopeptide repeat (PPR) superfamily protein)
- MEF14 (Phosphoglycerate mutase family protein)
- AT3G09040 (Pentatricopeptide repeat (PPR) superfamily protein)
- AT2G15690 (Tetratricopeptide repeat (TPR)-like superfamily protein)
- AT3G49740 (Tetratricopeptide repeat (TPR)-like superfamily protein)
- LOI1 (Pentatricopeptide repeat (PPR) superfamily protein)
- AT3G02330 (Pentatricopeptide repeat (PPR) superfamily protein)
- AT1G12850 (Phosphoglycerate mutase family protein)
- MEF7 (Tetratricopeptide repeat (TPR)-like superfamily protein)
- MEF22 (mitochondrial editing factor 22)
- MEF3 (Pentatricopeptide repeat (PPR) superfamily protein)
- MEF21 (mitochondrial editing factor 21)
- MEF8S (Pentatricopeptide repeat (PPR) superfamily protein)
- MEF18 (mitochondrial editing factor 18)
- MEF8 (Tetratricopeptide repeat (TPR)-like superfamily protein)
- MEF9 (mitochondrial editing factor 9)
- MEF20 (mitochondrial editing factor 20)

Plastidial (17):
- AT3G22150 (Tetratricopeptide repeat (TPR)-like superfamily protein)
- AT3G22690 (LOW protein: PPR containing-like protein)
- AT4G18520 (Pentatricopeptide repeat (PPR) superfamily protein)
- AT4G37380 (Tetratricopeptide repeat (TPR)-like superfamily protein)
- CP31B (chloroplast RNA-binding protein 31B)
- CRR21 (Tetratricopeptide repeat (TPR)-like superfamily protein)
- CRR22 (Pentatricopeptide repeat (PPR) superfamily protein)
- CRR28 (Tetratricopeptide repeat (TPR)-like superfamily protein)
- ECB2 (Tetratricopeptide repeat (TPR)-like superfamily protein)
- EMB2261 (Tetratricopeptide repeat (TPR)-like superfamily protein)
- OTP81 (Tetratricopeptide repeat (TPR)-like superfamily protein)
- OTP82 (Tetratricopeptide repeat (TPR)-like superfamily protein)
- OTP85 (Pentatricopeptide repeat (PPR) superfamily protein)
- OTP86 (Tetratricopeptide repeat (TPR)-like superfamily protein)
- PDE247 (Tetratricopeptide repeat (TPR)-like superfamily protein)
- RARE1 (Pentatricopeptide repeat (PPR) superfamily protein)
- RBP31 (31-kDa RNA binding protein)

MapMan bin: RNA processing > organelle machineries > RNA editing
Identifier: 16.10.3
Parent bin: RNA processing > organelle machineries
Child terms with annotated genes: RNA processing > organelle machineries > RNA editing > MORF-type RNA editing factor (7); RNA processing > organelle machineries > RNA editing > ORRM-type RNA editing factor (6); RNA processing > organelle machineries > RNA editing > mitochondrial RNA editing (18); RNA processing > organelle machineries > RNA editing > plastidial RNA editing (17)
